Pathway: Citrate cycle (TCA cycle) - Chlorobium limicola
KEGG pathway cli00020
Organism: Chlorobium limicola (Prokaryotes > Bacteria > Chlorobiota > Chlorobium)
The steps and any description are KEGG's general ones. This genome's genes are matched to them by orthology.
Class: Metabolism > Carbohydrate metabolism

The citrate cycle (TCA cycle, Krebs cycle) is an important aerobic pathway for the final steps of the oxidation of carbohydrates and fatty acids. The cycle starts with acetyl-CoA, the activated form of acetate, derived from glycolysis and pyruvate oxidation for carbohydrates and from beta oxidation of fatty acids. The two-carbon acetyl group in acetyl-CoA is transferred to the four-carbon compound of oxaloacetate to form the six-carbon compound of citrate. In a series of reactions two carbons in citrate are oxidized to CO2 and the reaction pathway supplies NADH for use in the oxidative phosphorylation and other metabolic processes. The pathway also supplies important precursor metabolites including 2-oxoglutarate. At the end of the cycle the remaining four-carbon part is transformed back to oxaloacetate. According to the genome sequence data, many organisms seem to lack genes for the full cycle, but contain genes for specific segments.

Citrate cycle (TCA cycle, Krebs cycle) (module M00009, complete in this genome)
1) Acetyl-CoA + Oxaloacetate <=> Citrate. Citrate + CoA <=> Acetyl-CoA + H2O + Oxaloacetate (R00351, EC 2.3.3.1). Catalysed by citrate synthase: Clim_2042.
2) Citrate <=> Isocitrate. Citrate <=> cis-Aconitate + H2O (R01325, EC 4.2.1.3). Catalysed by aconitate hydratase: Clim_2436; aconitate hydratase 2 / 2-methylisocitrate dehydratase: Clim_0515. Then: Isocitrate <=> cis-Aconitate + H2O (R01900, EC 4.2.1.3). Catalysed by aconitate hydratase: Clim_2436; aconitate hydratase 2 / 2-methylisocitrate dehydratase: Clim_0515. Alternatively: Citrate <=> Isocitrate (R01324, EC 4.2.1.3). Catalysed by aconitate hydratase: Clim_2436; aconitate hydratase 2 / 2-methylisocitrate dehydratase: Clim_0515.
3) Isocitrate => 2-Oxoglutarate. Isocitrate + NADP+ <=> Oxalosuccinate + NADPH + H+ (R01899, EC 1.1.1.42). Catalysed by isocitrate dehydrogenase: Clim_0553. Then: Oxalosuccinate <=> 2-Oxoglutarate + CO2 (R00268, EC 1.1.1.42). Catalysed by isocitrate dehydrogenase: Clim_0553. Alternatively: Isocitrate + NADP+ <=> 2-Oxoglutarate + CO2 + NADPH + H+ (R00267, EC 1.1.1.42). Catalysed by isocitrate dehydrogenase: Clim_0553.
4) 2-Oxoglutarate + Enzyme N6-(lipoyl)lysine => [Dihydrolipoyllysine-residue succinyltransferase] S-succinyldihydrolipoyllysine. 2-Oxoglutarate + Thiamin diphosphate <=> 3-Carboxy-1-hydroxypropyl-ThPP + CO2 (R00621, EC 1.2.4.2). Catalysed by 2-oxoglutarate dehydrogenase E1 component: Clim_1377. Then: 3-Carboxy-1-hydroxypropyl-ThPP + Enzyme N6-(lipoyl)lysine <=> [Dihydrolipoyllysine-residue succinyltransferase] S-succinyldihydrolipoyllysine + Thiamin diphosphate (R03316, EC 1.2.4.2). Catalysed by 2-oxoglutarate dehydrogenase E1 component: Clim_1377. Alternatively: 2-Oxoglutarate + Enzyme N6-(lipoyl)lysine <=> [Dihydrolipoyllysine-residue succinyltransferase] S-succinyldihydrolipoyllysine + CO2 (R01700, EC 1.2.4.2). Catalysed by 2-oxoglutarate dehydrogenase E1 component: Clim_1377.
5) [Dihydrolipoyllysine-residue succinyltransferase] S-succinyldihydrolipoyllysine <=> Succinyl-CoA + Enzyme N6-(dihydrolipoyl)lysine. Succinyl-CoA + Enzyme N6-(dihydrolipoyl)lysine <=> CoA + [Dihydrolipoyllysine-residue succinyltransferase] S-succinyldihydrolipoyllysine (R02570, EC 2.3.1.61). Catalysed by 2-oxoglutarate dehydrogenase E2 component (dihydrolipoamide succinyltransferase): Clim_1378.
6) Enzyme N6-(dihydrolipoyl)lysine <=> Enzyme N6-(lipoyl)lysine. Enzyme N6-(dihydrolipoyl)lysine + NAD+ <=> Enzyme N6-(lipoyl)lysine + NADH + H+ (R07618, EC 1.8.1.4). Catalysed by dihydrolipoyl dehydrogenase: Clim_1379, Clim_1494.
* Alternative to steps 4-5: 2-Oxoglutarate <=> Succinyl-CoA. 2 Reduced ferredoxin + Succinyl-CoA + CO2 + 2 H+ <=> 2 Oxidized ferredoxin + 2-Oxoglutarate + CoA (R01197, EC 1.2.7.11, 1.2.7.3). Catalysed by 2-oxoglutarate/2-oxoacid ferredoxin oxidoreductase subunit alpha: Clim_0204, Clim_1123; 2-oxoglutarate/2-oxoacid ferredoxin oxidoreductase subunit beta: Clim_0203, Clim_1124.
7) Succinyl-CoA <=> Succinate. ATP + Succinate + CoA <=> ADP + Orthophosphate + Succinyl-CoA (R00405, EC 6.2.1.5). Catalysed by succinyl-CoA synthetase alpha subunit: Clim_0333; succinyl-CoA synthetase beta subunit: Clim_1943. Alternatively: Succinyl-CoA + Acetate <=> Acetyl-CoA + Succinate (R10343, EC 2.8.3.18). Catalysed by succinyl-CoA:acetate CoA-transferase: Clim_1025.
8) Succinate <=> Fumarate. Quinone + Succinate <=> Hydroquinone + Fumarate (R02164, EC 1.3.5.1). Catalysed by succinate dehydrogenase flavoprotein subunit: Clim_2344, Clim_2442; succinate dehydrogenase iron-sulfur subunit: Clim_2441, Clim_2343; succinate dehydrogenase cytochrome b subunit: Clim_2443, Clim_2342.
9) Fumarate <=> (S)-Malate. (S)-Malate <=> Fumarate + H2O (R01082, EC 4.2.1.2). Catalysed by fumarate hydratase, class I: Clim_0804; fumarate hydratase, class II: Clim_0795.
10) (S)-Malate <=> Oxaloacetate. (S)-Malate + NAD+ <=> Oxaloacetate + NADH + H+ (R00342, EC 1.1.1.37). Catalysed by malate dehydrogenase: Clim_1713.

Further reactions
* Pyruvate <=> Acetyl-CoA. 2 Reduced ferredoxin + Acetyl-CoA + CO2 + 2 H+ <=> 2 Oxidized ferredoxin + Pyruvate + CoA (R01196, EC 1.2.7.1, 1.2.7.11). Catalysed by 2-oxoglutarate/2-oxoacid ferredoxin oxidoreductase subunit alpha: Clim_0204, Clim_1123; 2-oxoglutarate/2-oxoacid ferredoxin oxidoreductase subunit beta: Clim_0203, Clim_1124; pyruvate-ferredoxin/flavodoxin oxidoreductase: Clim_0618.
* Acetyl-CoA + Oxaloacetate <=> Citrate. ATP + Citrate + CoA <=> ADP + Orthophosphate + Acetyl-CoA + Oxaloacetate (R00352, EC 2.3.3.8). Catalysed by ATP-citrate lyase alpha-subunit: Clim_1231; ATP-citrate lyase beta-subunit: Clim_1232.
* Oxaloacetate => Phosphoenolpyruvate. GTP + Oxaloacetate <=> GDP + Phosphoenolpyruvate + CO2 (R00431, EC 4.1.1.32). Catalysed by phosphoenolpyruvate carboxykinase (GTP): Clim_0031.
* Oxaloacetate => Phosphoenolpyruvate. ITP + Oxaloacetate <=> IDP + Phosphoenolpyruvate + CO2 (R00726, EC 4.1.1.32). Catalysed by phosphoenolpyruvate carboxykinase (GTP): Clim_0031.
* Pyruvate => Oxaloacetate. ATP + Pyruvate + HCO3- <=> ADP + Orthophosphate + Oxaloacetate (R00344, EC 6.4.1.1). Catalysed by pyruvate carboxylase: Clim_1376; pyruvate carboxylase subunit B: Clim_0808.

Modules complete in this genome
* Citrate cycle, first carbon oxidation, oxaloacetate => 2-oxoglutarate (M00010)
* Citrate cycle, second carbon oxidation, 2-oxoglutarate => oxaloacetate (M00011)
* Gluconeogenesis, oxaloacetate => fructose-6P (M00003)
* Citrate cycle (TCA cycle, Krebs cycle) (M00009)
* Pyruvate oxidation, pyruvate => acetyl-CoA (M00307)
